Peptidoglycan biosynthesis in Segatella hominis

Class: Cell wall biogenesis. Proteins placed by automatic annotation (unreviewed entries).

Member: D-alanine--D-alanine ligase (EC 6.3.2.4). Genes: ddl (EXN75_09880, A0A4Y8VH08)
  2 D-alanine + ATP = D-alanyl-D-alanine + ADP + phosphate + H(+) [RHEA:11224]
Member: UDP-N-acetylmuramate dehydrogenase (EC 1.3.1.98). Genes: murB (EXN75_02865, A0A4Y8VUV9)
  UDP-N-acetyl-alpha-D-muramate + NADP(+) = UDP-N-acetyl-3-O-(1-carboxyvinyl)-alpha-D-glucosamine + NADPH + H(+) [RHEA:12248]
Member: glutamate racemase (EC 5.1.1.3). Genes: murI (EXN75_16280, A0A4Y8UPP0)
  L-glutamate = D-glutamate [RHEA:12813]
Member: UDP-N-acetylmuramoyl-L-alanine--D-glutamate ligase (EC 6.3.2.9). Genes: murD (EXN75_06295, A0A4Y8VPP9)
  UDP-N-acetyl-alpha-D-muramoyl-L-alanine + D-glutamate + ATP = UDP-N-acetyl-alpha-D-muramoyl-L-alanyl-D-glutamate + ADP + phosphate + H(+) [RHEA:16429]
Member: UDP-N-acetylglucosamine 1-carboxyvinyltransferase (EC 2.5.1.7). Genes: murA (EXN75_11535, A0A4Y8VBT5)
  phosphoenolpyruvate + UDP-N-acetyl-alpha-D-glucosamine = UDP-N-acetyl-3-O-(1-carboxyvinyl)-alpha-D-glucosamine + phosphate [RHEA:18681]
Member: UDP-N-acetylmuramate--L-alanine ligase (EC 6.3.2.8). Genes: EXN75_06310 (A0A4Y8VQ44)
  UDP-N-acetyl-alpha-D-muramate + L-alanine + ATP = UDP-N-acetyl-alpha-D-muramoyl-L-alanine + ADP + phosphate + H(+) [RHEA:23372]
Member: UDP-N-acetylmuramoyl-L-alanyl-D-glutamate--2,6-diaminopimelate ligase (EC 6.3.2.13). Genes: murE (EXN75_06285, A0A4Y8VPN3)
  UDP-N-acetyl-alpha-D-muramoyl-L-alanyl-D-glutamate + meso-2,6-diaminopimelate + ATP = UDP-N-acetyl-alpha-D-muramoyl-L-alanyl-gamma-D-glutamyl-meso-2,6-diaminopimelate + ADP + phosphate + H(+) [RHEA:23676]
Member: peptidoglycan glycosyltransferase (EC 2.4.99.28). Genes: mtgA (EXN75_03700, A0A4Y8VSF8)
  [GlcNAc-(1->4)-Mur2Ac(oyl-L-Ala-gamma-D-Glu-L-Lys-D-Ala-D-Ala)](n)-di-trans,octa-cis-undecaprenyl diphosphate + beta-D-GlcNAc-(1->4)-Mur2Ac(oyl-L-Ala-gamma-D-Glu-L-Lys-D-Ala-D-Ala)-di-trans,octa-cis-undecaprenyl diphosphate = [GlcNAc-(1->4)-Mur2Ac(oyl-L-Ala-gamma-D-Glu-L-Lys-D-Ala-D-Ala)](n+1)-di-trans,octa-cis-undecaprenyl diphosphate + di-trans,octa-cis-undecaprenyl diphosphate + H(+) [RHEA:23708]
Member: UDP-N-acetylmuramoyl-tripeptide--D-alanyl-D-alanine ligase (EC 6.3.2.10). Genes: murF (EXN75_09955, A0A4Y8VG89)
  D-alanyl-D-alanine + UDP-N-acetyl-alpha-D-muramoyl-L-alanyl-gamma-D-glutamyl-meso-2,6-diaminopimelate + ATP = UDP-N-acetyl-alpha-D-muramoyl-L-alanyl-gamma-D-glutamyl-meso-2,6-diaminopimeloyl-D-alanyl-D-alanine + ADP + phosphate + H(+) [RHEA:28374]
Member: phospho-N-acetylmuramoyl-pentapeptide-transferase (EC 2.7.8.13). Genes: mraY (EXN75_06290, A0A4Y8VQD6)
  UDP-N-acetyl-alpha-D-muramoyl-L-alanyl-gamma-D-glutamyl-meso-2,6-diaminopimeloyl-D-alanyl-D-alanine + di-trans,octa-cis-undecaprenyl phosphate = di-trans,octa-cis-undecaprenyl diphospho-N-acetyl-alpha-D-muramoyl-L-alanyl-D-glutamyl-meso-2,6-diaminopimeloyl-D-alanyl-D-alanine + UMP [RHEA:28386]
Member: undecaprenyldiphospho-muramoylpentapeptide beta-N-acetylglucosaminyltransferase (EC 2.4.1.227). Genes: murG (EXN75_06305, A0A4Y8VQ93)
  di-trans,octa-cis-undecaprenyl diphospho-N-acetyl-alpha-D-muramoyl-L-alanyl-D-glutamyl-meso-2,6-diaminopimeloyl-D-alanyl-D-alanine + UDP-N-acetyl-alpha-D-glucosamine = di-trans,octa-cis-undecaprenyl diphospho-[N-acetyl-alpha-D-glucosaminyl-(1->4)]-N-acetyl-alpha-D-muramoyl-L-alanyl-D-glutamyl-meso-2,6-diaminopimeloyl-D-alanyl-D-alanine + UDP + H(+) [RHEA:31227]
Other members. Genes: EXN75_07755 (A0A4Y8VLP9)
